MapMan bin: Solute transport > carrier-mediated transport > DMT superfamily > NST-TPT group > nucleotide sugar transporter (UTR7)
Species: Allium sativum
Database: MapMan bin assignment (PLAZA 5.0)
Identifier: 24.2.1.1.8
Parent bin: Solute transport > carrier-mediated transport > DMT superfamily > NST-TPT group

Genes assigned to this bin (2):
- Asa6G06485
- Asa5G03615
